[NiFe] hydrogenase maturation in Marisediminitalea lipolytica

Class: Protein modification. Proteins placed by automatic annotation (unreviewed entries).

Member. Genes: BFC17_21515 (A0A1E8FEE1)
  C-terminal L-cysteinyl-[HypE protein] + carbamoyl phosphate + ATP + H2O = C-terminal S-carboxamide-L-cysteinyl-[HypE protein] + AMP + phosphate + diphosphate + H(+) [RHEA:55636]
